Molybdopterin biosynthesis in Gimesia fumaroli

Class: Cofactor biosynthesis. Proteins placed by automatic annotation (unreviewed entries).

Member: molybdopterin adenylyltransferase (EC 2.7.7.75). Genes: mog (Enr17x_39460, A0A518IFL6)
  molybdopterin + ATP + H(+) = adenylyl-molybdopterin + diphosphate [RHEA:31331]
Member: molybdopterin molybdotransferase (EC 2.10.1.1). Genes: moeA (Enr17x_58260, A0A518IL63)
  adenylyl-molybdopterin + molybdate = Mo-molybdopterin + AMP + H(+) [RHEA:35047]
Member: GTP 3',8-cyclase (EC 4.1.99.22). Genes: moaA_3 (Enr17x_53020, A0A518IJL0)
  GTP + AH2 + S-adenosyl-L-methionine = (8S)-3',8-cyclo-7,8-dihydroguanosine 5'-triphosphate + 5'-deoxyadenosine + L-methionine + A + H(+) [RHEA:49576]
Member: cyclic pyranopterin monophosphate synthase (EC 4.6.1.17). Genes: moaC (Enr17x_09500, A0A518I769)
  (8S)-3',8-cyclo-7,8-dihydroguanosine 5'-triphosphate = cyclic pyranopterin phosphate + diphosphate [RHEA:49580]
Other members. Genes: Enr17x_53000 (A0A518IJG6)
